Organism: Myroides odoratus. Proteins placed by automatic annotation (unreviewed entries).

Other members. Genes: nrdB_1 (NCTC11179_00732, A0A378RLG3), nrdB_2 (NCTC11179_02851, A0A378RUL4)

Pathway: DNA replication (genetic information processing) in Myroides odoratus.
